A KEGG organism pathway
Organism: Fulvitalea axinellae (Prokaryotes > Bacteria > Bacteroidota > Fulvitalea)
Projected from a reference pathway through KEGG orthologs, so not all of it need apply to this organism.

[Reactions]
  1-Acyl-sn-glycerol 3-phosphate => Phosphatidate. Phosphatidate + CoA <=> 1-Acyl-sn-glycerol 3-phosphate + Acyl-CoA (R02241, EC 2.3.1.51). Catalysed by 1-acyl-sn-glycerol-3-phosphate acyltransferase: FUAX_08850.
  Digalactosyl-diacylglycerol => 1,2-Diacyl-3-beta-D-galactosyl-sn-glycerol. Digalactosyl-diacylglycerol + H2O <=> 1,2-Diacyl-3-beta-D-galactosyl-sn-glycerol + D-Galactose (R04470, EC 3.2.1.22). Catalysed by alpha-galactosidase: FUAX_10070, FUAX_41580, FUAX_51980.
  Glycerone => Glycerone phosphate. Phosphoenolpyruvate + Glycerone <=> Pyruvate + Glycerone phosphate (R01012, EC 2.7.1.121). Catalysed by phosphoenolpyruvate---glycerone phosphotransferase subunit DhaK: FUAX_35280; phosphoenolpyruvate---glycerone phosphotransferase subunit DhaL: FUAX_35270.
  D-Glycerate => 2-Phospho-D-glycerate. D-Glycerate + ATP <=> 2-Phospho-D-glycerate + ADP (R08572, EC 2.7.1.165). Catalysed by glycerate 2-kinase: FUAX_40480.

This pathway is Glycerolipid metabolism - Fulvitalea axinellae.
KEGG pathway fax00561
Class: Metabolism > Lipid metabolism
